Selenocysteinyl-tRNA(Sec) biosynthesis in Parendozoicomonas haliclonae

Class: Aminoacyl-tRNA biosynthesis. Proteins placed by automatic annotation (unreviewed entries).

Sub-pathway: L-seryl-tRNA(Sec) from L-serine and tRNA(Sec)
Step 1 of 1: serine--tRNA ligase (EC 6.1.1.11). Genes: serS (EHSB41UT_02985, A0A1X7AMA9)
  tRNA(Ser) + L-serine + ATP = L-seryl-tRNA(Ser) + AMP + diphosphate + H(+) [RHEA:12292]
  tRNA(Sec) + L-serine + ATP = L-seryl-tRNA(Sec) + AMP + diphosphate + H(+) [RHEA:42580]
